16bestgem Fucus serratus MALE: cardiolipin biosynthesis II
Organism: Fucus serratus
3 reactions and 6 genes.

- a CDP-diacylglycerol + sn-glycerol 3-phosphate => CMP + a phosphatidylglycerophosphate + H+ in the cytosol. 3-phosphatidyl-1'-glycerol-3'-phosphate synthase, encoded by F_serratus_M_contig847_19851_1.
- a phosphatidylglycerophosphate + H2O => a phosphatidylglycerol + phosphate in the cytosol. PGP phosphatase, encoded by (F_serratus_M_contig793_19227_1) or (F_serratus_M_contig95_20828_1) or (F_serratus_M_contig4306_13226_1 and F_serratus_M_contig421_13001_1).
- a CDP-diacylglycerol + a phosphatidylglycerol => CMP + a cardiolipin + H+ in the cytosol. RXN-8141, encoded by F_serratus_M_contig1625_4131_1.